1,6-anhydro-N-acetylmuramate degradation in Vreelandella songnenensis

Class: Amino-sugar metabolism. Proteins placed by automatic annotation (unreviewed entries).

Member: anhydro-N-acetylmuramic acid kinase (EC 2.7.1.170). Genes: anmK (B0H98_1053, A0A2T0V2J8)
  1,6-anhydro-N-acetyl-beta-muramate + ATP + H2O = N-acetyl-D-muramate 6-phosphate + ADP + H(+) [RHEA:24952]
